S-adenosyl-L-methionine cycle

Organism: Arachis duranensis
Source: Plant Reactome R-ADU-1119501; GO: L-methionine cycle (GO:0033353)

Inferred computationally, by protein orthology, from the curated rice pathway; names of forms and residue numbers follow that pathway's proteins.

Part of: Amino acid metabolism

Steps in order:

Step 1: 5-methyltetrahydropteroyltriglutamate--homocysteine S-methyltransferase
LHCYS + 5-methyltetrahydropteroyltri-L-glutamate → L-Met + tetrahydropteroyltri-L-glutamate
Takes place in: cytosol
Catalysed by: Homologues of 5-methyltetrahydropteroyltriglutamate--homocysteine methyltransferase (LOC_OS12G42876.1), 5-methyltetrahydropteroyltriglutamate-homocysteine S-methyltransferase activity (EC 2.1.1.14)
Where:
  LHCYS = L-homocysteine
  5-methyltetrahydropteroyltri-L-glutamate = 5-methyltetrahydropteroyltri-L-glutamic acid
  L-Met = L-methionine zwitterion
  tetrahydropteroyltri-L-glutamate = tetrahydropteroyltri-L-glutamic acid
  Homologues of 5-methyltetrahydropteroyltriglutamate--homocysteine methyltransferase (LOC_OS12G42876.1) = any of Aradu.NKE3U, Aradu.II7B4
Follows, from another pathway: cystathionine beta-lyase (in Methionine biosynthesis II)
Followed by: step 2

Step 2: Methionine adenosyltransferase
L-Met + ATP + H2O → AdoMet + Pi + PPi
Takes place in: cytosol
Catalysed by: Aradu.X6LF1, methionine adenosyltransferase activity (EC 2.5.1.6)
Where:
  AdoMet = S-adenosyl-L-methionine zwitterion
Leads on, in another pathway, to: 1-aminocyclopropane-1-carboxylate synthase (in Methionine salvage pathway)

Participating genes (3): Aradu.II7B4, Aradu.NKE3U, Aradu.X6LF1